One subsystem of Gut microbiome atlas model msp_1716, a genome-scale metabolic model of unclassified Roseburia (metagenomic species pangenome msp_1716): 3 reactions.
The model file names no subsystems; reactions are grouped by the subsystem or pathway that their identifiers have in BiGG, VMH, KEGG or MetaCyc, so a group may be only a fragment of its pathway.

- H2O + 2 NAD + UDP-glucose -> 2 NADH + 3 H+ + UDPglucuronate in the cytosol. UDPglucose:NAD+ oxidoreductase (EC 1.1.1.22), no gene assigned.
- NADH + H+ + 2,5-Diketo-3-deoxy-D-gluconate -> NAD + 2-keto-3-deoxygluconate in the cytosol. 2-Dehydro-3-deoxy-D-gluconate:NAD+ 5-oxidoreductase (EC 1.1.1.125, 1.1.1.127), no gene assigned.
- ATP + L-Lyxulose <-> ADP + L-Xylulose 1-phosphate in the cytosol. ATP:L-rhamnulose 1-phosphotransferase (EC 2.7.1.5), no gene assigned.

Subsystem: Pentose and glucuronate interconversions